Methionine biosynthesis in Candidatus Methanospirare jalkutatii

Genome GCA_025962715.1 (Euryarchaeota); 2 of 10 orthologous groups present.

- ThrA, Homoserine dehydrogenase (COG0460; EC 1.1.1.3): N2V74_02615 (UYZ40603.1, 351 aa), N2V74_03245 (UYZ40725.1, 351 aa)
  (1) L-homoserine + NAD(+) = L-aspartate 4-semialdehyde + NADH + H(+). (2) L-homoserine + NADP(+) = L-aspartate 4-semialdehyde + NADPH + H(+)
- MetE, Methionine synthase II (cobalamin-independent) (COG0620; EC 2.1.1.14): N2V74_00845 (UYZ40276.1, 343 aa), N2V74_05015 (UYZ39567.1, 343 aa)
  5-methyltetrahydropteroyltri-L-glutamate + L-homocysteine = tetrahydropteroyltri-L-glutamate + L-methionine
Not found in this genome: MetA (COG1897), MetC (COG0626), MET2 (COG2021), MET17 (COG2873), MetH1 (COG0646), MetH2 (COG1410), MetK (COG0192), MetK2 (COG1812)
